Pathway: Teichoic acid biosynthesis - Brevibacillus aydinogluensis
KEGG pathway bayd00552
Organism: Brevibacillus aydinogluensis (Prokaryotes > Bacteria > Bacilli > Brevibacillus)
The steps and any description are KEGG's general ones. This genome's genes are matched to them by orthology.
Only part of this genome's gene assignments is listed here.
Class: Metabolism > Glycan biosynthesis and metabolism

Reactions
- di-trans,poly-cis-Undecaprenyl diphosphate => di-trans,poly-cis-Undecaprenyl phosphate. di-trans,poly-cis-Undecaprenyl diphosphate + H2O <=> di-trans,poly-cis-Undecaprenyl phosphate + Orthophosphate (R05627, EC 3.6.1.27). Catalysed by undecaprenyl-diphosphatase: BSPP4475_15840, BSPP4475_17300.
- UDP-N-acetyl-D-glucosamine + di-trans,poly-cis-Undecaprenyl phosphate => N-Acetyl-alpha-D-glucosaminyl-diphospho-ditrans,octacis-undecaprenol. UDP-N-acetyl-D-glucosamine + di-trans,poly-cis-Undecaprenyl phosphate <=> N-Acetyl-alpha-D-glucosaminyl-diphospho-ditrans,octacis-undecaprenol + UMP (R12859, EC 2.7.8.33). Catalysed by UDP-GlcNAc:undecaprenyl-phosphate/decaprenyl-phosphate GlcNAc-1-phosphate transferase: BSPP4475_01305.
- N-Acetyl-alpha-D-glucosaminyl-diphospho-ditrans,octacis-undecaprenol + UDP-N-acetyl-D-mannosamine => N-Acetyl-beta-D-mannosaminyl-(1->4)-N-acetyl-alpha-D-glucosaminyl-diphospho-ditrans,octacis-undecaprenol. UDP-N-acetyl-D-mannosamine + N-Acetyl-alpha-D-glucosaminyl-diphospho-ditrans,octacis-undecaprenol <=> N-Acetyl-beta-D-mannosaminyl-(1->4)-N-acetyl-alpha-D-glucosaminyl-diphospho-ditrans,octacis-undecaprenol + UDP (R06129, EC 2.4.1.187). Catalysed by N-acetylglucosaminyldiphosphoundecaprenol N-acetyl-beta-D-mannosaminyltransferase: BSPP4475_01300.
- UDP-D-glucose + 1,2-Diacyl-sn-glycerol => beta-Glc-DAG. UDP-D-glucose + 1,2-Diacyl-sn-glycerol <=> UDP + beta-Glc-DAG (R12898, EC 2.4.1.315). Catalysed by processive 1,2-diacylglycerol beta-glucosyltransferase: BSPP4475_05495, BSPP4475_19820.
- UDP-D-glucose + beta-Glc-DAG => Glc2-DAG. UDP-D-glucose + beta-Glc-DAG <=> UDP + Glc2-DAG (R12899, EC 2.4.1.315). Catalysed by processive 1,2-diacylglycerol beta-glucosyltransferase: BSPP4475_05495, BSPP4475_19820.
- Phosphatidylglycerol + Glc2-DAG => GroP-Glc2DAG. Phosphatidylglycerol + Glc2-DAG <=> 1,2-Diacyl-sn-glycerol + GroP-Glc2DAG (R12900, EC 2.7.8.20). Catalysed by lipoteichoic acid synthase: BSPP4475_12505.
- Phosphatidylglycerol + GroP-Glc2DAG => Polyglycerolphosphate lipoteichoic acid. n Phosphatidylglycerol + GroP-Glc2DAG <=> n 1,2-Diacyl-sn-glycerol + Polyglycerolphosphate lipoteichoic acid (R12901). Catalysed by lipoteichoic acid synthase: BSPP4475_12505.
- Phosphatidylglycerol + GroP-Gal-Glc-DAG => Polyglycerolphosphate lipoteichoic acid. n Phosphatidylglycerol + GroP-Gal-Glc-DAG <=> n 1,2-Diacyl-sn-glycerol + Polyglycerolphosphate lipoteichoic acid (R12813). Catalysed by lipoteichoic acid synthase: BSPP4475_12505.

Other genes on the map
- lytR (BSPP4475_14600): LytR family transcriptional regulator [K01005; EC 2.7.8.-]
